Reactions with no subsystem in Lactobacillus manihotivorans DSM 13343 JCM 12514
Subsystem of EMBL GEMs Lactobacillus manihotivorans DSM 13343 JCM 12514, a genome-scale metabolic model of Lactobacillus manihotivorans DSM 13343 JCM 12514. It holds 15 reactions and 9 genes.

1. 3 hydroxyacyl CoA dehydratase  3 hydroxydodecanoyl CoA (ECOAH5_2)
   (S)-3-Hydroxydodecanoyl-CoA <=> H2O + Trans Dodec 2 enoyl CoA  (cytosol)

2. Hydroxymethylglutaryl CoA synthase (ir) (HMGCOASi), EC 2.3.3.10
   Acetoacetyl-CoA + Acetyl-CoA + H2O => CoA + H+ + Hydroxymethylglutaryl CoA  (cytosol)
   Genes: WP_056964159.1

3. Hydroxymethylglutaryl CoA reductase (ir) (HMGCOARi), EC 1.1.1.34
   2 H+ + 2 NADPH + Hydroxymethylglutaryl CoA => CoA + 2 NADP+ + R Mevalonate  (cytosol)
   Genes: WP_056964194.1

4. HOPNTAL3, EC 4.1.3.39
   4-Hydroxy-2-oxopentanoate => Acetaldehyde + Pyruvate  (cytosol)

5. IMP cyclohydrolase (ICH), EC 3.5.4.10
   5-Formamido-1-(5-phospho-D-ribosyl)imidazole-4-carboxamide => H2O + IMP  (cytosol)
   Genes: WP_056962549.1

6. Acetohydroxy acid isomeroreductase (KARA1i), EC 1.1.1.86
   (S)-2-Acetolactate + H+ + NADPH => (R)-2,3-Dihydroxy-3-methylbutanoate + NADP+  (cytosol)

7. KDOCT, EC 2.7.7.38
   CTP + 3-Deoxy-D-manno-2-octulosonate => CMP-3-deoxy-D-manno-octulosonate + Diphosphate  (cytosol)

8. Nicotinate phosphoribosyltransferase (NCTPPRT)
   Nicotinate D-ribonucleotide + Diphosphate <=> H+ + Nicotinate + 5-Phospho-alpha-D-ribose 1-diphosphate  (cytosol)
   Genes: WP_056965072.1

9. Phosphoglycerate mutase (PGM_1), EC 5.4.2.12
   3-Phospho-D-glycerate <=> D-Glycerate 2-phosphate  (cytosol)
   Genes: WP_056962491.1

10. Cysteine lyase (nadph) (CYSLY3)
   L-Cysteine + H+ + NADPH => L-Alanine + Hydrogen sulfide + NADP+  (cytosol)
   Genes: WP_056965255.1

11. Biomass reaction (Growth)
   0.000215957 10-Formyltetrahydrofolate + 0.497466 L-Alanine + 0.000215957 S-Adenosyl-L-methionine + 0.286451 L-Arginine + 0.233442 L-Asparagine + 0.233442 L-Aspartate + 52.4155 ATP + 0.00504062 Calcium + 0.00504062 Chloride + 0.000557809 CoA + 9.68419e-05 Co2+ + 0.129292 CTP + 0.000686609 Cu2+ + 0.0886878 L-Cysteine + 0.0253397 DATP + 0.0261638 DCTP + 0.0261638 DGTP + 0.0253397 DTTP + 0.000215957 FAD + 0.00650293 Fe2+ + 0.00756142 Fe3+ + 0.254849 L-Glutamine + 0.254849 L-Glutamate + 0.59329 Glycine + 0.208303 GTP + 47.0666 H2O + 0.0917461 L-Histidine + 0.281354 L-Isoleucine + 0.189029 Potassium + 0.436303 L-Leucine + 0.332324 L-Lysine + 0.148832 L-Methionine + 0.00840103 Magnesium + 0.000215957 5,10-Methylenetetrahydrofolate + 0.000669178 Mn2+ + 9.68419e-05 Menaquinol 8 + 0.00177318 NAD+ + 0.000432883 NADP+ + 0.179414 L-Phenylalanine + 0.214074 L-Proline + 0.000215957 Pyridoxal 5'-phosphate + 0.000215957 Riboflavin + 0.208977 L-Serine + 0.004201 Sulfate + 0.000215957 5,6,7,8-Tetrahydrofolate + 0.000215957 Thiamine diphosphate + 0.245675 L-Threonine + 0.0550478 L-Tryptophan + 0.133541 L-Tyrosine + 0.0968419 Undecaprenyl-diphospho-N-acetylmuramoyl-(N-acetylglucosamine)-L-ala-D-glu-meso-2,6-diaminopimeloyl-D-ala-D-ala + 0.139553 UTP + 0.409798 L-Valine + 0.000330231 Zinc => 52.2462 ADP + 52.2462 H+ + 52.242 Phosphate + 0.749462 Diphosphate  (cytosol)

12. Cystathionine g lyase (CYSTGL_1)
   H2O + L Cystathionine => 2-Oxobutanoate + L-Cysteine + Ammonium  (cytosol)
   Genes: WP_054714359.1

13. O succinylhomoserine lyase  L cysteine (SHSL1_1)
   L-Cysteine + O-Succinyl-L-homoserine => H+ + Succinate + L Cystathionine  (cytosol)
   Genes: WP_054716542.1

14. Cystathionine b lyase (CYSTL_1)
   H2O + L Cystathionine => L-Homocysteine + Ammonium + Pyruvate  (cytosol)
   Genes: WP_054716541.1

15. Cystathionine b synthase (CYSTS_2)
   L-Homocysteine + L-Serine => H2O + L Cystathionine  (cytosol)

Genes: WP_056965255.1, WP_054714359.1, WP_054716541.1, WP_056964194.1, WP_056964159.1, WP_056962549.1, WP_056965072.1, WP_056962491.1, WP_054716542.1